L-arginine biosynthesis in Oceanobacillus zhaokaii

Class: Amino-acid biosynthesis. Proteins placed by automatic annotation (unreviewed entries).

Sub-pathway: N(2)-acetyl-L-ornithine from L-glutamate
Step 1 of 4: amino-acid N-acetyltransferase (EC 2.3.1.1); glutamate N-acetyltransferase (EC 2.3.1.35). Genes: argJ (CUC15_06855, A0A345PF67)
  L-glutamate + acetyl-CoA = N-acetyl-L-glutamate + CoA + H(+) [RHEA:24292]
  N(2)-acetyl-L-ornithine + L-glutamate = N-acetyl-L-glutamate + L-ornithine [RHEA:15349]
Step 2 of 4: acetylglutamate kinase (EC 2.7.2.8). Genes: argB (CUC15_06860, A0A345PF68)
  N-acetyl-L-glutamate + ATP = N-acetyl-L-glutamyl 5-phosphate + ADP [RHEA:14629]
Step 3 of 4: N-acetyl-gamma-glutamyl-phosphate reductase (EC 1.2.1.38). Genes: argC (CUC15_06850, A0A345PF66)
  N-acetyl-L-glutamate 5-semialdehyde + phosphate + NADP(+) = N-acetyl-L-glutamyl 5-phosphate + NADPH + H(+) [RHEA:21588]
Step 4 of 4: acetylornithine transaminase (EC 2.6.1.11). Genes: argD (CUC15_06865, A0A345PF69)
  N(2)-acetyl-L-ornithine + 2-oxoglutarate = N-acetyl-L-glutamate 5-semialdehyde + L-glutamate [RHEA:18049]

Sub-pathway: carbamoyl phosphate from bicarbonate
Step 1 of 1: carbamoyl-phosphate synthase (glutamine-hydrolyzing) (EC 6.3.5.5). Genes: carA (CUC15_08835, A0A345PG88)
  hydrogencarbonate + L-glutamine + 2 ATP + H2O = carbamoyl phosphate + L-glutamate + 2 ADP + phosphate + 2 H(+) [RHEA:18633]
  L-glutamine + H2O = L-glutamate + NH4(+) [RHEA:15889]
Step 1 of 1: carbamoyl-phosphate synthase (glutamine-hydrolyzing) (EC 6.3.5.5); carbamoyl-phosphate synthase (ammonia) (EC 6.3.4.16). Genes: carB (CUC15_08840, A0A345PG89)
  hydrogencarbonate + L-glutamine + 2 ATP + H2O = carbamoyl phosphate + L-glutamate + 2 ADP + phosphate + 2 H(+) [RHEA:18633]
  hydrogencarbonate + NH4(+) + 2 ATP = carbamoyl phosphate + 2 ADP + phosphate + 2 H(+) [RHEA:18029]

Sub-pathway: L-arginine from L-ornithine and carbamoyl phosphate
Step 2 of 3: argininosuccinate synthase (EC 6.3.4.5). Genes: argG (CUC15_18510, A0A345PLD5)
  L-citrulline + L-aspartate + ATP = 2-(N(omega)-L-arginino)succinate + AMP + diphosphate + H(+) [RHEA:10932]
Step 3 of 3: argininosuccinate lyase (EC 4.3.2.1). Genes: argH (CUC15_18505, A0A345PLD4)
  2-(N(omega)-L-arginino)succinate = fumarate + L-arginine [RHEA:24020]

Not placed at a step:
Other members. Genes: argR (CUC15_11025, A0A345PHD9)
